Organism: Paracoccus sphaerophysae. Proteins placed by automatic annotation (unreviewed entries).

Member: aldose 1-epimerase (EC 5.1.3.3). Genes: IC63_10485 (A0A099F925)
  alpha-D-glucose = beta-D-glucose [RHEA:10264]

Pathway: hexose metabolism (carbohydrate metabolism) in Paracoccus sphaerophysae.
